Organism: Micromonospora nigra. Proteins placed by automatic annotation (unreviewed entries).

Member: phosphoenolpyruvate carboxykinase (GTP) (EC 4.1.1.32). Genes: pckG (GA0070616_3525, A0A1C6SDL5)
  oxaloacetate + GTP = phosphoenolpyruvate + GDP + CO2 [RHEA:10388]
Member: fructose-bisphosphatase (EC 3.1.3.11). Genes: GA0070616_3539 (A0A1C6SDY6)
  beta-D-fructose 1,6-bisphosphate + H2O = beta-D-fructose 6-phosphate + phosphate [RHEA:11064]
Member: glucose-6-phosphate isomerase (EC 5.3.1.9). Genes: pgi (GA0070616_0188, A0A1C6R917)
  alpha-D-glucose 6-phosphate = beta-D-fructose 6-phosphate [RHEA:11816]
Member: triose-phosphate isomerase (EC 5.3.1.1). Genes: tpiA (GA0070616_0773, A0A1C6REL8)
  D-glyceraldehyde 3-phosphate = dihydroxyacetone phosphate [RHEA:18585]

Pathway: gluconeogenesis (carbohydrate biosynthesis) in Micromonospora nigra.
